Organism: Rattus norvegicus (translated from human by orthology)

Regulation collected from pathway and interaction resources:
- Binding partners, no direction known: Atxn1 [HPRD, SPIKE; PMID 16713569]; Coil [HPRD, SPIKE; PMID 16713569]; Cul3 [HINT, InnateDB, IntAct; PMID 30190310, 33961781, 34591642, 21145461]; Usp7 [HPRD, SPIKE; PMID 16713569]

Target: Klhl8
Identifier: A0A0G2JYB7